Organism: Arabidopsis thaliana
Source: MapMan bin assignment (Mercator4 X4, Ensembl Plants 39)

EIF3b component (2):
- TIF3B1 (translation initiation factor 3B1)
- EIF3B-2 (eukaryotic translation initiation factor 3B-2)

EIF3c component (2):
TIF3C2 EIF3C

EIF3d component (2):
AT5G44320, AT4G20980

EIF3g component (2):
- EIF3G1 (eukaryotic translation initiation factor 3G1)
- EIF3G2 (eukaryotic translation initiation factor 3G2)

EIF3h component (1):
- TIF3H1 (translation initiation factor 3 subunit H1)

EIF3i component (1):
TRIP-1

EIF3j component (2):
- AT1G66070
- AT5G37475

EIF3l component (1):
AT5G25754

EIF3m component (2):
AT3G02200, AT5G15610

MapMan bin: Protein biosynthesis > translation initiation > pre-initiation complex (PIC) > eIF3 mRNA-to-PIC binding complex
Identifier: 17.3.1.6
Parent bin: Protein biosynthesis > translation initiation > pre-initiation complex (PIC)
Child terms with annotated genes: Protein biosynthesis > translation initiation > pre-initiation complex (PIC) > eIF3 mRNA-to-PIC binding complex > eIF3b component (2); Protein biosynthesis > translation initiation > pre-initiation complex (PIC) > eIF3 mRNA-to-PIC binding complex > eIF3c component (2); Protein biosynthesis > translation initiation > pre-initiation complex (PIC) > eIF3 mRNA-to-PIC binding complex > eIF3d component (2); Protein biosynthesis > translation initiation > pre-initiation complex (PIC) > eIF3 mRNA-to-PIC binding complex > eIF3g component (2); Protein biosynthesis > translation initiation > pre-initiation complex (PIC) > eIF3 mRNA-to-PIC binding complex > eIF3h component (1); Protein biosynthesis > translation initiation > pre-initiation complex (PIC) > eIF3 mRNA-to-PIC binding complex > eIF3i component (1); Protein biosynthesis > translation initiation > pre-initiation complex (PIC) > eIF3 mRNA-to-PIC binding complex > eIF3j component (2); Protein biosynthesis > translation initiation > pre-initiation complex (PIC) > eIF3 mRNA-to-PIC binding complex > eIF3l component (1); Protein biosynthesis > translation initiation > pre-initiation complex (PIC) > eIF3 mRNA-to-PIC binding complex > eIF3m component (2)
